L-threonine biosynthesis in Marinomonas profundimaris

Class: Amino-acid biosynthesis. Proteins placed by automatic annotation (unreviewed entries).

Sub-pathway: L-threonine from L-aspartate
Step 1 of 5: aspartate kinase (EC 2.7.2.4). Genes: D104_06595 (W1RWD7)
  L-aspartate + ATP = 4-phospho-L-aspartate + ADP [RHEA:23776]
Step 2 of 5: aspartate-semialdehyde dehydrogenase (EC 1.2.1.11). Genes: asd (D104_17815, W1RNB7)
  L-aspartate 4-semialdehyde + phosphate + NADP(+) = 4-phospho-L-aspartate + NADPH + H(+) [RHEA:24284]
Step 3 of 5: homoserine dehydrogenase (EC 1.1.1.3). Genes: D104_06390 (W1RZC5)
  L-homoserine + NAD(+) = L-aspartate 4-semialdehyde + NADH + H(+) [RHEA:15757]
Step 4 of 5: homoserine kinase (EC 2.7.1.39). Genes: thrB (D104_08995, W1RV15)
  L-homoserine + ATP = O-phospho-L-homoserine + ADP + H(+) [RHEA:13985]
Step 5 of 5: threonine synthase (EC 4.2.3.1). Genes: D104_06395 (W1RWA7)
  O-phospho-L-homoserine + H2O = L-threonine + phosphate [RHEA:10840]
